Organism: Marchantia polymorpha
Source: MapMan bin assignment (MapMan store resource 538)

Genes assigned to this bin (3):
- mapoly0033s0085
- mapoly0033s0083
- mapoly0020s0109

MapMan bin: Cellular respiration > glycolysis > methylglyoxal degradation > lactoyl-glutathione lyase (GLX1)
Identifier: 2.1.2.1
Parent bin: Cellular respiration > glycolysis > methylglyoxal degradation
